A KEGG organism pathway
Organism: Rhodoluna sp. KAS3 (Prokaryotes > Bacteria > Actinomycetota > Rhodoluna)
The steps and any description are KEGG's general ones. This genome's genes are matched to them by orthology.
Only part of this genome's gene assignments is listed here.

[Genes]
* secA (RKAS3_02750): preprotein translocase subunit SecA [K03070; EC 7.4.2.8]
* secF (RKAS3_06360): preprotein translocase subunit SecF [K03074]
* secG (RKAS3_05750): preprotein translocase subunit SecG [K03075]
* secY (RKAS3_01650): preprotein translocase subunit SecY [K03076]
* ffh (RKAS3_08400): signal recognition particle subunit SRP54 [K03106; EC 3.6.5.4]
* ftsY (RKAS3_08410): fused signal recognition particle receptor [K03110]
* tatC (RKAS3_05320): sec-independent protein translocase protein TatC [K03118]

Name of this pathway: Bacterial secretion system - Rhodoluna sp. KAS3
KEGG pathway rhok03070
Class: Environmental Information Processing > Membrane transport
